Organism: Eucalyptus grandis

Inferred computationally, by protein orthology, from the curated rice pathway; names of forms and residue numbers follow that pathway's proteins.

Steps, following the curated links (steps without a link are placed after those that make their inputs):

(1) 2-isopropylmalate synthase
KIV + Ac-CoA + H2O => 2-isopropylmalate + CoA-SH
Location: cytosol
Enzyme or catalyst: Homologues of 2-isopropylmalate synthase B (LOC_OS11G04670.1), 2-isopropylmalate synthase activity (EC 2.3.3.13)
Where:
  KIV = 3-methyl-2-oxobutanoate
  Ac-CoA = acetyl-CoA(4-)
  2-isopropylmalate = (2S)-2-isopropylmalate(2-)
  CoA-SH = coenzyme A(4-)
  Homologues of 2-isopropylmalate synthase B (LOC_OS11G04670.1) = any of EUGRSUZ_A00246, EUGRSUZ_A00052, EUGRSUZ_L01927, LOC104451573, LOC104451563
Follows, from another pathway: dihydroxy-acid dehydratase
Next: step 2

(2) 3-isopropylmalate dehydratase
2-isopropylmalate => 3-isopropylmalate
Location: cytosol
Enzyme or catalyst: 3-isopropylmalate dehydratase, 3-isopropylmalate dehydratase activity (EC 4.2.1.33)
Where:
  3-isopropylmalate = (2R,3S)-3-isopropylmalate(2-)
  3-isopropylmalate dehydratase = any of Homologues of aconitate hydratase 2 (LOC_OS03G04410.1), LOC104414420
  Homologues of aconitate hydratase 2 (LOC_OS03G04410.1) = any of LOC104419619, EUGRSUZ_C03206, LOC104422803
Next: step 3

(3) 3-isopropylmalate dehydrogenase
3-isopropylmalate + NAD+ => 2-isopropyl-3-oxosuccinate + NADH + H+
Location: cytosol
Enzyme or catalyst: 3-isopropylmalate dehydrogenase [mitochondrial matrix], 3-isopropylmalate dehydrogenase activity (EC 1.1.1.85)
Where:
  2-isopropyl-3-oxosuccinate = (2S)-2-isopropyl-3-oxosuccinate(2-)
  3-isopropylmalate dehydrogenase = any of Homologues of IDH (NAD) r2 (LOC_OS04G40310.1, LOC104435523
  Homologues of IDH (NAD) r2 (LOC_OS04G40310.1 = any of LOC104419019, LOC104419583

(4) Branched-chain amino acid aminotransferase
KIC + L-Glu => L-Leu + 2OG
Location: cytosol
Enzyme or catalyst: LOC104418416, branched-chain-amino-acid:2-oxoglutarate transaminase activity (EC 2.6.1.42)
Where:
  KIC = 4-methyl-2-oxopentanoate
  L-Glu = L-glutamate(1-)
  L-Leu = L-leucine zwitterion
  2OG = 2-oxoglutarate(2-)

Members (13): EUGRSUZ_A00052, EUGRSUZ_A00246, EUGRSUZ_C03206, EUGRSUZ_L01927, LOC104414420, LOC104418416, LOC104419019, LOC104419583, LOC104419619, LOC104422803, LOC104435523, LOC104451563, LOC104451573

Name of the pathway: Leucine biosynthesis
Plant Reactome R-EGR-1119540; GO: L-leucine biosynthetic process (GO:0009098)

Part of: Amino acid biosynthesis